Tmprss11a
Organism: Mus musculus (translated from human by orthology)
Identifier: Q3UQ41
Protein name: Transmembrane protease serine 11A

Regulation collected from pathway and interaction resources:
1. Binding partners, no direction known: Zbtb17 [HPRD, Lit-BM-17; PMID 15095404]